Organism: Pisum sativum
Source: MapMan bin assignment (PLAZA 5.0)

Genes assigned to this bin (1):
- Psat7g207000

MapMan bin: Multi-process regulation > UPR (Unfolded Protein Response) signalling > S1P/S2P-bZIP17/28 pathway > regulatory co-chaperone (BAG7)
Identifier: 27.11.2.4
Parent bin: Multi-process regulation > UPR (Unfolded Protein Response) signalling > S1P/S2P-bZIP17/28 pathway
